Carbapenem biosynthesis - Lysinibacillus varians
KEGG pathway lgy00332
Organism: Lysinibacillus varians (Prokaryotes > Bacteria > Bacilli > Lysinibacillus)
Derived from the reference map by orthology, which does not show that the pathway is active here.
Class: Metabolism > Biosynthesis of other secondary metabolites

Reactions:
  L-Glutamate => L-Glutamyl 5-phosphate. ATP + L-Glutamate <=> ADP + L-Glutamyl 5-phosphate (R00239, EC 2.7.2.11). Catalysed by glutamate 5-kinase: T479_08925.
  L-Glutamyl 5-phosphate => L-Glutamate 5-semialdehyde. L-Glutamate 5-semialdehyde + Orthophosphate + NADP+ <=> L-Glutamyl 5-phosphate + NADPH + H+ (R03313, EC 1.2.1.41). Catalysed by glutamate-5-semialdehyde dehydrogenase: proA (T479_08920).
